Pyruvate metabolism in Plesiomonas shigelloides GN7
Subsystem of AGORA2 Plesiomonas shigelloides GN7, a genome-scale metabolic model of Plesiomonas shigelloides GN7, version 2.01. It holds 18 reactions and 20 genes.
Reactions are grouped by the subsystem they have in other AGORA2 strains.

1. aldehyde dehydrogenase (aminoacetaldehyde, nad[c]) (AACGLYDH), EC 1.2.1.3
   Aminoacetaldehyde + Water + Nicotinamide adenine dinucleotide <=> Glycine + 2 proton + Nicotinamide adenine dinucleotide - reduced  (cytoplasm)
   Genes: Plesiomonas_shigelloides_GN7__.RAST.CDS.682

2. 2-Oxogluterate synthase (AKGS), EC 1.2.4.2, 1.8.1.4, 2.3.1.61
   Carbon dioxide + Nicotinamide adenine dinucleotide - reduced + Succinyl-CoA => 2-Oxoglutarate + Coenzyme A + Nicotinamide adenine dinucleotide  (cytoplasm)
   Genes: Plesiomonas_shigelloides_GN7__.RAST.CDS.479 or Plesiomonas_shigelloides_GN7__.RAST.CDS.480

3. alcohol dehydrogenase (glycerol) (ALCD19), EC 1.1.1.1
   D-Glyceraldehyde + proton + Nicotinamide adenine dinucleotide - reduced <=> Glycerol + Nicotinamide adenine dinucleotide  (cytoplasm)
   Genes: Plesiomonas_shigelloides_GN7__.RAST.CDS.1668

4. Malic Enzyme (NADP) (ME2), EC 1.1.1.40
   L-malate + Nicotinamide adenine dinucleotide phosphate => Carbon dioxide + Nicotinamide adenine dinucleotide phosphate - reduced + Pyruvate  (cytoplasm)
   Genes: Plesiomonas_shigelloides_GN7__.RAST.CDS.1474

5. D-Lactate Dehydrogenase (LDH_D), EC 1.1.1.28
   D-lactate + Nicotinamide adenine dinucleotide <=> proton + Nicotinamide adenine dinucleotide - reduced + Pyruvate  (cytoplasm)
   Genes: Plesiomonas_shigelloides_GN7__.RAST.CDS.2001

6. pyruvate formate lyase (PFL), EC 2.3.1.54
   Coenzyme A + Pyruvate => Acetyl-CoA + Formate  (cytoplasm)
   Genes: Plesiomonas_shigelloides_GN7__.RAST.CDS.956 or Plesiomonas_shigelloides_GN7__.RAST.CDS.696 or Plesiomonas_shigelloides_GN7__.RAST.CDS.695

7. acetaldehyde dehydrogenase (acetylating) (ACALD), EC 1.2.1.10
   Acetaldehyde + Coenzyme A + Nicotinamide adenine dinucleotide <=> Acetyl-CoA + proton + Nicotinamide adenine dinucleotide - reduced  (cytoplasm)
   Genes: Plesiomonas_shigelloides_GN7__.RAST.CDS.1668

8. Acetyl-CoA:carbon-dioxide ligase (ADP-forming) (ACCOACL), EC 6.4.1.2
   Acetyl-CoA + Carboxybiotin-carboxyl-carrier protein => Holocarboxylase (biotin covalent bound to Lys residue of apoC) + Malonyl-CoA  (cytoplasm)
   Genes: Plesiomonas_shigelloides_GN7__.RAST.CDS.1095 and Plesiomonas_shigelloides_GN7__.RAST.CDS.1454

9. phosphotransacetylase (PTAr), EC 2.3.1.8
   Acetyl-CoA + hydrogenphosphate <=> Acetyl phosphate + Coenzyme A  (cytoplasm)
   Genes: Plesiomonas_shigelloides_GN7__.RAST.CDS.690

10. acetate kinase (ACKr), EC 2.7.2.1
   Acetate + ATP <=> Acetyl phosphate + ADP  (cytoplasm)
   Genes: Plesiomonas_shigelloides_GN7__.RAST.CDS.691

11. acylphosphatase (2) (ACYP_2), EC 3.6.1.7
   Acetyl phosphate + Water => Acetate + proton + hydrogenphosphate  (cytoplasm)
   Genes: Plesiomonas_shigelloides_GN7__.RAST.CDS.1704

12. pyruvate decarboxylase (PYRDC), EC 4.1.1.1
   proton + Pyruvate => Acetaldehyde + Carbon dioxide  (cytoplasm)
   Genes: Plesiomonas_shigelloides_GN7__.RAST.CDS.1642

13. Methylglyoxal Synthase (MGSA), EC 4.2.3.3
   Dihydroxyacetone phosphate => methylglyoxal + hydrogenphosphate  (cytoplasm)
   Genes: Plesiomonas_shigelloides_GN7__.RAST.CDS.1698

14. Lactoylglutathione Lyase (LGTHL), EC 4.4.1.5
   Reduced glutathione + methylglyoxal => (R)-S-lactoylglutathionate(1-)  (cytoplasm)
   Genes: Plesiomonas_shigelloides_GN7__.RAST.CDS.2210

15. Hydroxyacylglutathione Hydrolase (GLYOX), EC 3.1.2.6
   Water + (R)-S-lactoylglutathionate(1-) => Reduced glutathione + proton + D-lactate  (cytoplasm)
   Genes: Plesiomonas_shigelloides_GN7__.RAST.CDS.774

16. D-Lactate dehydrogenase irreversible (D_LACD), EC 1.1.2.4, 1.1.2.5
   2 Ferricytochrome c + D-lactate => 2 Ferrocytochrome C + 2 proton + Pyruvate  (cytoplasm)
   Genes: Plesiomonas_shigelloides_GN7__.RAST.CDS.2001

17. D-lactate dehydrogenase (LDH_D2), EC 1.1.2.4
   D-lactate + Ubiquinone-8 => Pyruvate + Ubiquinol-8  (cytoplasm)
   Genes: Plesiomonas_shigelloides_GN7__.RAST.CDS.2001

18. phosphoenolpyruvate carboxylase, reversible (PPCr), EC 4.1.1.31
   proton + Oxaloacetate + hydrogenphosphate <=> Carbon dioxide + Water + Phosphoenolpyruvate  (cytoplasm)
   Genes: Plesiomonas_shigelloides_GN7__.RAST.CDS.3368 or Plesiomonas_shigelloides_GN7__.RAST.CDS.3544